D-gluconate degradation in Nicotiana attenuata

Class: Carbohydrate acid metabolism. Proteins placed by automatic annotation (unreviewed entries).

Member: gluconokinase (EC 2.7.1.12). Genes: A4A49_36803 (A0A1J6JWR0)
  D-gluconate + ATP = 6-phospho-D-gluconate + ADP + H(+) [RHEA:19433]
